Dimethylallyl diphosphate biosynthesis in Ruthenibacterium lactatiformans

Class: Isoprenoid biosynthesis. Proteins placed by automatic annotation (unreviewed entries).

Sub-pathway: dimethylallyl diphosphate from (2E)-4-hydroxy-3-methylbutenyl diphosphate
Step 1 of 1: 4-hydroxy-3-methylbut-2-enyl diphosphate reductase (EC 1.17.7.4). Genes: ispH (TQ39_05730, A0A0D8J1U9)
  isopentenyl diphosphate + 2 oxidized [2Fe-2S]-[ferredoxin] + H2O = (2E)-4-hydroxy-3-methylbut-2-enyl diphosphate + 2 reduced [2Fe-2S]-[ferredoxin] + 2 H(+) [RHEA:24488]
  dimethylallyl diphosphate + 2 oxidized [2Fe-2S]-[ferredoxin] + H2O = (2E)-4-hydroxy-3-methylbut-2-enyl diphosphate + 2 reduced [2Fe-2S]-[ferredoxin] + 2 H(+) [RHEA:24825]
